AGORA2 Neisseria lactamica ATCC 23970: Galactose metabolism
Organism: Neisseria lactamica ATCC 23970
5 reactions and 3 genes.
Reactions are grouped by the subsystem they have in other AGORA2 strains.

reaction | equation | compartment | EC | gene rule | PMID
b-galactosidase | H2O + Lactose => D-Galactose + D-glucose | cytoplasm | 3.2.1.23 | NEILACOT_RS04990 | -
Galactokinase | ATP + D-Galactose => ADP + D-galactopyranose 1-phosphate + H+ | cytoplasm | 2.7.1.6 | - | -
UDPglucose-Hexose-1-Phosphate Uridylyltransferase | D-galactopyranose 1-phosphate + UDPglucose <=> D-Glucose 1-phosphate + UDP-D-galactose(2-) | cytoplasm | 2.7.7.12 | - | -
UTP-Glucose-1-Phosphate Uridylyltransferase | D-Glucose 1-phosphate + H+ + UTP <=> Diphosphate + UDPglucose | cytoplasm | 2.7.7.9 | NEILACOT_RS05990 | -
UDPglucose 4-Epimerase | UDPglucose <=> UDP-D-galactose(2-) | cytoplasm | 5.1.3.2 | NEILACOT_RS00530 | -